Spermidine biosynthesis in Metallosphaera cuprina Ar-4

Class: Amine and polyamine biosynthesis. Proteins placed by automatic annotation (unreviewed entries).

Sub-pathway: spermidine from putrescine
Step 1 of 1: spermidine synthase (EC 2.5.1.16); thermospermine synthase (EC 2.5.1.79). Genes: speE (Mcup_1998, F4G223)
  S-adenosyl 3-(methylsulfanyl)propylamine + putrescine = S-methyl-5'-thioadenosine + spermidine + H(+) [RHEA:12721]
  S-adenosyl 3-(methylsulfanyl)propylamine + spermidine = thermospermine + S-methyl-5'-thioadenosine + H(+) [RHEA:30515]
